3,4-dihydroxybenzoate biosynthesis in Actinomadura citrea

Class: Aromatic compound metabolism. Proteins placed by automatic annotation (unreviewed entries).

Sub-pathway: 3,4-dihydroxybenzoate from 3-dehydroquinate
Step 2 of 2: 3-dehydroshikimate dehydratase (EC 4.2.1.118). Genes: BJ999_004926 (A0A7Y9GG23)
  3-dehydroshikimate = 3,4-dihydroxybenzoate + H2O [RHEA:24848]
